L-valine biosynthesis in Ureibacillus sinduriensis BLB-1 = JCM 15800

Class: Amino-acid biosynthesis. Proteins placed by automatic annotation (unreviewed entries).

Sub-pathway: L-valine from pyruvate
Step 1 of 4: acetolactate synthase (EC 2.2.1.6). Genes: CD33_13780 (A0A0A3HWW7), CD33_13775 (A0A0A3IJ11)
  2 pyruvate + H(+) = (2S)-2-acetolactate + CO2 [RHEA:25249]
Step 2 of 4: ketol-acid reductoisomerase (NADP(+)) (EC 1.1.1.86); ketol-acid reductoisomerase [NAD(P)(+)] (EC 1.1.1.383). Genes: ilvC (CD33_13785, A0A0A3HR38)
  (2R)-2,3-dihydroxy-3-methylbutanoate + NADP(+) = (2S)-2-acetolactate + NADPH + H(+) [RHEA:22068]
  (2R,3R)-2,3-dihydroxy-3-methylpentanoate + NADP(+) = (S)-2-ethyl-2-hydroxy-3-oxobutanoate + NADPH + H(+) [RHEA:13493]
Step 3 of 4: dihydroxy-acid dehydratase (EC 4.2.1.9). Genes: ilvD (CD33_13770, A0A0A3HQJ8)
  (2R)-2,3-dihydroxy-3-methylbutanoate = 3-methyl-2-oxobutanoate + H2O [RHEA:24809]
  (2R,3R)-2,3-dihydroxy-3-methylpentanoate = (S)-3-methyl-2-oxopentanoate + H2O [RHEA:27694]
Step 4 of 4: branched-chain-amino-acid transaminase (EC 2.6.1.42). Genes: CD33_02890 (A0A0A3I1T1)
  L-isoleucine + 2-oxoglutarate = (S)-3-methyl-2-oxopentanoate + L-glutamate [RHEA:24801]
  L-valine + 2-oxoglutarate = 3-methyl-2-oxobutanoate + L-glutamate [RHEA:24813]
  L-leucine + 2-oxoglutarate = 4-methyl-2-oxopentanoate + L-glutamate [RHEA:18321]
